Organism: Calamus simplicifolius
Source: MapMan bin assignment (PLAZA 5.0)

Canonical component alpha (2):
CALSI_Maker00049462, CALSI_Maker00011639

Non-canonical component alpha (4):
CALSI_Maker00006063, CALSI_Maker00031855, CALSI_Maker00034785, CALSI_Maker00035259

Component beta (2):
CALSI_Maker00013057, CALSI_Maker00037969

Component gamma (5):
CALSI_Maker00041800, CALSI_Maker00008597, CALSI_Maker00025163, CALSI_Maker00020259, CALSI_Maker00000361

MapMan bin: Multi-process regulation > G-protein-dependent signalling > heterotrimeric G-protein complex
Identifier: 27.9.2
Parent bin: Multi-process regulation > G-protein-dependent signalling
Child terms with annotated genes: Multi-process regulation > G-protein-dependent signalling > heterotrimeric G-protein complex > canonical component alpha (GPA) (2); Multi-process regulation > G-protein-dependent signalling > heterotrimeric G-protein complex > non-canonical component alpha (XLG) (4); Multi-process regulation > G-protein-dependent signalling > heterotrimeric G-protein complex > component beta (2); Multi-process regulation > G-protein-dependent signalling > heterotrimeric G-protein complex > component gamma (5)
